A KEGG organism pathway
Organism: Prevotella herbatica (Prokaryotes > Bacteria > Bacteroidota > Prevotella)
Projected from a reference pathway through KEGG orthologs, so not all of it need apply to this organism.

Reaction sequence 1
Step 1: L-Serine <=> O-Acetyl-L-serine. L-Serine + Acetyl-CoA <=> O-Acetyl-L-serine + CoA (R00586, EC 2.3.1.30). Catalysed by serine O-acetyltransferase: prwr041_17790.
Step 2: O-Acetyl-L-serine + Hydrogen sulfide => L-Cysteine. O-Acetyl-L-serine + Hydrogen sulfide <=> L-Cysteine + Acetate (R00897, EC 2.5.1.47). Catalysed by cysteine synthase: prwr041_05670.

Reaction sequence 2 (genes listed for only part of it)
Step 1: L-Aspartate => 4-Phospho-L-aspartate. ATP + L-Aspartate <=> ADP + 4-Phospho-L-aspartate (R00480, EC 2.7.2.4). Catalysed by aspartate kinase: prwr041_00400; bifunctional aspartokinase / homoserine dehydrogenase 1: prwr041_26500.
Step 2: 4-Phospho-L-aspartate => L-Aspartate 4-semialdehyde. L-Aspartate 4-semialdehyde + Orthophosphate + NADP+ <=> 4-Phospho-L-aspartate + NADPH + H+ (R02291, EC 1.2.1.11). Catalysed by aspartate-semialdehyde dehydrogenase: asd (prwr041_15470).
Step 3: L-Aspartate 4-semialdehyde <=> L-Homoserine. L-Homoserine + NAD+ <=> L-Aspartate 4-semialdehyde + NADH + H+ (R01773, EC 1.1.1.3). Catalysed by bifunctional aspartokinase / homoserine dehydrogenase 1: prwr041_26500. Alternatively: L-Homoserine + NADP+ <=> L-Aspartate 4-semialdehyde + NADPH + H+ (R01775, EC 1.1.1.3). Catalysed by bifunctional aspartokinase / homoserine dehydrogenase 1: prwr041_26500.
Step 4: L-Homoserine <=> O-Succinyl-L-homoserine. Succinyl-CoA + L-Homoserine <=> CoA + O-Succinyl-L-homoserine (R01777, EC 2.3.1.46). Catalysed by homoserine O-succinyltransferase/O-acetyltransferase: metA (prwr041_01290).
Step 5: O-Succinyl-L-homoserine => L-Cystathionine. Reaction R03260. No gene is listed for this step.
Step 6: From the product of step 3: L-Homoserine => O-Phospho-L-homoserine. Reaction R01771. No gene is listed for this step.
Step 7: O-Phospho-L-homoserine => L-Cystathionine. Reaction R13363. No gene is listed for this step.
Step 8: L-Cystathionine => L-Homocysteine. L-Cystathionine + H2O <=> L-Homocysteine + Ammonia + Pyruvate (R01286, EC 4.4.1.13). Catalysed by cysteine-S-conjugate beta-lyase: prwr041_08720, prwr041_11020.
Step 9: L-Homocysteine => L-Methionine. 5-Methyltetrahydrofolate + L-Homocysteine <=> Tetrahydrofolate + L-Methionine (R00946, EC 2.1.1.13). Catalysed by 5-methyltetrahydrofolate--homocysteine methyltransferase: prwr041_26400.

Reaction sequence 3 (genes listed for only part of it)
Step 1: L-Methionine => S-Adenosyl-L-methionine. Orthophosphate + Diphosphate + S-Adenosyl-L-methionine <=> ATP + L-Methionine + H2O (R00177, EC 2.5.1.6). Catalysed by S-adenosylmethionine synthetase: metK (prwr041_09960).
Step 2: S-Adenosyl-L-methionine => S-Adenosyl-L-homocysteine. Reaction R10404. No gene is listed for this step.
Step 3: S-Adenosyl-L-homocysteine => S-Ribosyl-L-homocysteine. S-Adenosyl-L-homocysteine + H2O <=> S-Ribosyl-L-homocysteine + Adenine (R00194, EC 3.2.2.9). Catalysed by adenosylhomocysteine nucleosidase: mtnN (prwr041_15630).
Step 4: S-Ribosyl-L-homocysteine => L-Homocysteine. S-Ribosyl-L-homocysteine <=> (S)-4,5-Dihydroxypentane-2,3-dione + L-Homocysteine (R01291, EC 4.4.1.21). Catalysed by S-ribosylhomocysteine lyase: luxS (prwr041_15620).
Step 5: L-Homocysteine => L-Cystathionine. Reaction R10305. No gene is listed for this step.
Step 6: L-Cystathionine <=> L-Cysteine. Reaction R01001. No gene is listed for this step.

Further reactions
* 5'-Methylthioadenosine => 5-Methylthio-D-ribose. 5'-Methylthioadenosine + H2O <=> Adenine + 5-Methylthio-D-ribose (R01401, EC 3.2.2.9). Catalysed by adenosylhomocysteine nucleosidase: mtnN.
* 5'-Methylthioadenosine => S-Methyl-5-thio-D-ribose 1-phosphate. 5'-Methylthioadenosine + Orthophosphate <=> Adenine + S-Methyl-5-thio-D-ribose 1-phosphate (R01402, EC 2.4.2.28). Catalysed by purine-nucleoside/S-methyl-5'-thioadenosine phosphorylase / adenosine deaminase: prwr041_15860.
* S-Adenosyl-L-methionine => S-Adenosyl-L-homocysteine. S-Adenosyl-L-methionine + DNA cytosine <=> S-Adenosyl-L-homocysteine + 5-Methylcytosine in DNA (R04858, EC 2.1.1.37). Catalysed by DNA (cytosine-5)-methyltransferase 1: prwr041_00630.
* Methanethiol => L-Methionine. O-Acetyl-L-homoserine + Methanethiol <=> L-Methionine + Acetate (R00651, EC 2.5.1.49). Catalysed by O-acetylhomoserine (thiol)-lyase: prwr041_03560, prwr041_05660, prwr041_11010.
* L-Homoserine => O-Acetyl-L-homoserine. Acetyl-CoA + L-Homoserine <=> CoA + O-Acetyl-L-homoserine (R01776, EC 2.3.1.31). Catalysed by homoserine O-succinyltransferase/O-acetyltransferase: metA.
* O-Acetyl-L-homoserine => L-Homocysteine. O-Acetyl-L-homoserine + Hydrogen sulfide <=> L-Homocysteine + Acetate (R01287, EC 2.5.1.49). Catalysed by O-acetylhomoserine (thiol)-lyase: prwr041_03560, prwr041_05660, prwr041_11010.
* O-Acetyl-L-homoserine => L-Homocysteine. O-Acetyl-L-homoserine + Thiosulfate + Thioredoxin + H+ <=> L-Homocysteine + Sulfite + Thioredoxin disulfide + Acetate (R02026). Catalysed by O-acetylhomoserine (thiol)-lyase: prwr041_03560, prwr041_05660, prwr041_11010.
* 2-Oxobutanoate <=> (S)-2-Aminobutanoate. (S)-2-Aminobutanoate + 2-Oxoglutarate <=> 2-Oxobutanoate + L-Glutamate (R10991, EC 2.6.1.42). Catalysed by branched-chain amino acid aminotransferase: prwr041_02800.
* L-Cysteine <=> Pyruvate. L-Cysteine + H2O <=> Hydrogen sulfide + Pyruvate + Ammonia (R00782, EC 4.4.1.13). Catalysed by cysteine-S-conjugate beta-lyase: prwr041_08720, prwr041_11020.
* 3-Sulfino-L-alanine => 3-Sulfinylpyruvate. 3-Sulfino-L-alanine + 2-Oxoglutarate <=> 3-Sulfinylpyruvate + L-Glutamate (R02619, EC 2.6.1.1). Catalysed by aspartate aminotransferase: prwr041_16020, prwr041_23550.
* L-Cysteine <=> Mercaptopyruvate. L-Cysteine + 2-Oxoglutarate <=> Mercaptopyruvate + Glutamate (R00896, EC 2.6.1.1). Catalysed by aspartate aminotransferase: prwr041_16020, prwr041_23550.
* L-Cysteate <=> 3-Sulfopyruvate. L-Cysteate + 2-Oxoglutarate <=> 3-Sulfopyruvate + L-Glutamate (R02433, EC 2.6.1.1). Catalysed by aspartate aminotransferase: prwr041_16020, prwr041_23550.
* L-Cystine => Thiocysteine. L-Cystine + H2O <=> Pyruvate + Ammonia + Thiocysteine (R02408, EC 4.4.1.13). Catalysed by cysteine-S-conjugate beta-lyase: prwr041_08720, prwr041_11020.
* L-Serine => Dehydroalanine. L-Serine <=> Dehydroalanine + H2O (R00590, EC 4.3.1.17). Catalysed by L-serine dehydratase: prwr041_22690.
* O-Phospho-L-serine <=> 3-Phosphonooxypyruvate. O-Phospho-L-serine + 2-Oxoglutarate <=> 3-Phosphonooxypyruvate + L-Glutamate (R04173, EC 2.6.1.52). Catalysed by phosphoserine aminotransferase: serC (prwr041_20880).
* 3-Phosphonooxypyruvate <=> 3-Phospho-D-glycerate. 3-Phospho-D-glycerate + NAD+ <=> 3-Phosphonooxypyruvate + NADH + H+ (R01513, EC 1.1.1.95). Catalysed by D-3-phosphoglycerate dehydrogenase / 2-oxoglutarate reductase: prwr041_20890.
* O-Phospho-L-serine => L-Cysteine. O-Phospho-L-serine + Hydrogen sulfide <=> L-Cysteine + Orthophosphate (R07274, EC 2.5.1.47). Catalysed by cysteine synthase: prwr041_05670.
* L-Methionine S-oxide => L-Methionine. L-Methionine + Thioredoxin disulfide + H2O <=> L-Methionine S-oxide + Thioredoxin (R02025, EC 1.8.4.14). Catalysed by L-methionine (R)-S-oxide reductase: prwr041_04850.
* (2R)-3-Sulfolactate <=> 3-Sulfopyruvate. (2R)-3-Sulfolactate + NAD+ <=> 3-Sulfopyruvate + NADH + H+ (R07136, EC 1.1.1.37). Catalysed by malate dehydrogenase: prwr041_08630.

Name of this pathway: Cysteine and methionine metabolism - Prevotella herbatica
KEGG pathway pher00270
Class: Metabolism > Amino acid metabolism

Cysteine and methionine are sulfur-containing amino acids. Cysteine is synthesized from serine through different pathways in different organism groups. In bacteria and plants, cysteine is converted from serine (via acetylserine) by transfer of hydrogen sulfide. In animals, methionine-derived homocysteine is used as sulfur source and its condensation product with serine (cystathionine) is converted to cysteine. Cysteine is metabolized to pyruvate in multiple routes. Methionine is an essential amino acid, which animals cannot synthesize. In bacteria and plants, methionine is synthesized from aspartate. S-Adenosylmethionine (SAM), synthesized from methionine and ATP, is a methyl group donor in many important transfer reactions including DNA methylation for regulation of gene expression. SAM may also be used to regenerate methionine in the methionine salvage pathway.

Modules complete in this genome
* Cysteine biosynthesis, serine => cysteine (M00021)
